Molybdopterin biosynthesis in Leucobacter massiliensis

Class: Cofactor biosynthesis. Proteins placed by automatic annotation (unreviewed entries).

Member: molybdopterin molybdotransferase (EC 2.10.1.1). Genes: B4915_07130 (A0A2S9QM42), B4915_07200 (A0A2S9QM65)
  adenylyl-molybdopterin + molybdate = Mo-molybdopterin + AMP + H(+) [RHEA:35047]
Member: GTP 3',8-cyclase (EC 4.1.99.22). Genes: moaA (B4915_07150, A0A2S9QM63)
  GTP + AH2 + S-adenosyl-L-methionine = (8S)-3',8-cyclo-7,8-dihydroguanosine 5'-triphosphate + 5'-deoxyadenosine + L-methionine + A + H(+) [RHEA:49576]
Member: cyclic pyranopterin monophosphate synthase (EC 4.6.1.17). Genes: moaC (B4915_07125, A0A2S9QM49)
  (8S)-3',8-cyclo-7,8-dihydroguanosine 5'-triphosphate = cyclic pyranopterin phosphate + diphosphate [RHEA:49580]
Other members. Genes: B4915_07120 (A0A2S9QM72)
